Organism: Pannonibacter indicus. Proteins placed by automatic annotation (unreviewed entries).

Other members. Genes: efp (Ga0061067_11089, A0A0K6I6G1)

Pathway: polypeptide chain elongation (protein biosynthesis) in Pannonibacter indicus.
